Organism: Clostridium cellulovorans 743B. Proteins placed by automatic annotation (unreviewed entries).

Sub-pathway: (S)-malate from fumarate
Step 1 of 1: fumarate hydratase (EC 4.2.1.2). Genes: fumC (Clocel_0392, D9SQA5)
  (S)-malate = fumarate + H2O [RHEA:12460]

Sub-pathway: isocitrate from oxaloacetate
Step 1 of 2: citrate synthase (unknown stereospecificity) (EC 2.3.3.16); citrate (Si)-synthase (EC 2.3.3.1). Genes: Clocel_3688 (D9SX55)
  oxaloacetate + acetyl-CoA + H2O = citrate + CoA + H(+) [RHEA:16845]

Not placed at a step:
Other members. Genes: Clocel_1405 (D9SW14)

Pathway: tricarboxylic acid cycle (carbohydrate metabolism) in Clostridium cellulovorans 743B.
